One subsystem of EMBL GEMs Solimonas flava DSM 18980, a genome-scale metabolic model of Solimonas flava DSM 18980: 3 reactions and 3 genes.
The model file names no subsystems; reactions are grouped by the subsystem or pathway that their identifiers have in BiGG, VMH, KEGG or MetaCyc, so a group may be only a fragment of its pathway.

reaction | equation | compartment | EC | gene rule | PMID
Pyruvate carboxylase | ATP + Bicarbonate + Pyruvate => ADP + H+ + Oxaloacetate + Phosphate | cytosol | 6.4.1.1 | WP_028006462.1 | -
Pyruvate dehydrogenase (dihydrolipoamide dehydrogenase) reversible | NAD+ + Dihydrolipoamide => H+ + NADH + Lipoamide | cytosol | 1.8.1.4 | WP_028007003.1 | -
Oxoglutarate dehydrogenase (lipoamide) | 2-Oxoglutarate + H+ + Lipoamide <=> CO2 + S Succinyldihydrolipoamide | cytosol | 1.2.4.2 | WP_028006998.1 | -

Subsystem: TCA cycle